Tricarboxylic acid cycle in Anabas testudineus

Class: Carbohydrate metabolism. Proteins placed by automatic annotation (unreviewed entries).

Sub-pathway: isocitrate from oxaloacetate
Step 1 of 2: citrate synthase (unknown stereospecificity) (EC 2.3.3.16); citrate (Si)-synthase (EC 2.3.3.1). Genes: CS (A0A3Q1KGA7)
  oxaloacetate + acetyl-CoA + H2O = citrate + CoA + H(+) [RHEA:16845]
Step 2 of 2: aconitate hydratase (EC 4.2.1.3). Genes: ACO2 (A0A3Q1HRI6)
  citrate = D-threo-isocitrate [RHEA:10336]

Sub-pathway: succinate from succinyl-CoA (ligase route)
Step 1 of 1: succinate--CoA ligase (ADP-forming) (EC 6.2.1.5). Genes: SUCLA2 (A0A3Q1IM81)
  succinate + ATP + CoA = succinyl-CoA + ADP + phosphate [RHEA:17661]
Step 1 of 1: succinate--CoA ligase (ADP-forming) (EC 6.2.1.5); succinate--CoA ligase (GDP-forming) (EC 6.2.1.4). Genes: SUCLG1 (A0A3Q1K3T5)
  succinate + ATP + CoA = succinyl-CoA + ADP + phosphate [RHEA:17661]
  GTP + succinate + CoA = succinyl-CoA + GDP + phosphate [RHEA:22120]
Step 1 of 1: succinate--CoA ligase (GDP-forming) (EC 6.2.1.4). Genes: SUCLG2 (A0A3Q1IUR1)
  GTP + succinate + CoA = succinyl-CoA + GDP + phosphate [RHEA:22120]

Sub-pathway: fumarate from succinate (eukaryal route)
Step 1 of 1: succinate dehydrogenase (EC 1.3.5.1). Genes: ENSATEG00000024442.3 (A0A3Q1JV82)
  a quinone + succinate = fumarate + a quinol [RHEA:40523]
Step 1 of 1: succinate dehydrogenase (EC 1.3.5.1). Genes: SDHB (A0A3Q1HPA7)
  a quinone + succinate = fumarate + a quinol [RHEA:40523]
  (R)-malate + a quinone = enol-oxaloacetate + a quinol [RHEA:79827]
  (S)-malate + a quinone = enol-oxaloacetate + a quinol [RHEA:79831]
Step 1 of 1: succinate dehydrogenase (EC 1.3.5.1). Genes: ENSATEG00000024442.3 (A0A7N6FHW5)
  a quinone + succinate = fumarate + a quinol [RHEA:40523]
  (R)-malate + a quinone = enol-oxaloacetate + a quinol [RHEA:79827]
  (S)-malate + a quinone = enol-oxaloacetate + a quinol [RHEA:79831]
  a ubiquinone + succinate = a ubiquinol + fumarate [RHEA:13713]
Step 1 of 1: succinate dehydrogenase (EC 1.3.5.1). Genes: SDHB (A0A7N6A2L1)
  a quinone + succinate = fumarate + a quinol [RHEA:40523]
  (S)-malate + a quinone = enol-oxaloacetate + a quinol [RHEA:79831]
  (R)-malate + a quinone = enol-oxaloacetate + a quinol [RHEA:79827]
Step 1 of 1: succinate dehydrogenase (EC 1.3.5.1). Genes: ENSATEG00000024442.3 (A0A7N6AEP5)
  a quinone + succinate = fumarate + a quinol [RHEA:40523]
  (S)-malate + a quinone = enol-oxaloacetate + a quinol [RHEA:79831]
  (R)-malate + a quinone = enol-oxaloacetate + a quinol [RHEA:79827]
  a ubiquinone + succinate = a ubiquinol + fumarate [RHEA:13713]
Step 1 of 1: succinate dehydrogenase (EC 1.3.5.1). Genes: ENSATEG00000024442.3 (A0A7N6FIM2)
  (R)-malate + a quinone = enol-oxaloacetate + a quinol [RHEA:79827]
  (S)-malate + a quinone = enol-oxaloacetate + a quinol [RHEA:79831]
  a ubiquinone + succinate = a ubiquinol + fumarate [RHEA:13713]

Sub-pathway: (S)-malate from fumarate
Step 1 of 1: fumarate hydratase (EC 4.2.1.2). Genes: FH (A0A3Q1HPL7)
  (S)-malate = fumarate + H2O [RHEA:12460]

Not placed at a step:
Other members. Genes: SUCLA2 (A0A7N6FHG5)
